Target: Usp13
Organism: Mus musculus (translated from human by orthology)
Identifier: Q5BKP2
Protein name: Ubiquitin carboxyl-terminal hydrolase 13

Regulation collected from pathway and interaction resources:
- Clk3 (Dual specificity protein kinase CLK3) activates Usp13 [PhosphoSite, REACH, SIGNOR, Sparser; PMID 32453420, 34177595]
- Becn1 (Beclin-1) activates Usp13 [SIGNOR; PMID 21962518]
- Mettl3 activates Usp13 [SIGNOR; PMID 36528756]
- Signalling regulators without a cited paper, each acts on Usp13: Aurkb [PhosphoSite]
- Ar (Androgen receptor) regulates transcription of Usp13 [HTRIdb; PMID 20610535]
- Binding partners, no direction known: Dvl1 [HPRD, SPIKE; PMID 16169070]; Fnbp1l [HPRD, SPIKE; PMID 16169070]; Fundc2 [HPRD, SPIKE; PMID 16169070]; Fundc2b [HPRD, SPIKE; PMID 16169070]; Laptm5 [HPRD, SPIKE; PMID 15231748]; Mrpl20 [HPRD, SPIKE; PMID 16169070]; Myo15a [HPRD, SPIKE; PMID 16169070]; Pten [BioGRID, HINT; PMID 31200745, 24270891, 26280536, 33378983]